L-threonine biosynthesis in Marinitoga piezophila KA3

Class: Amino-acid biosynthesis. Proteins placed by automatic annotation (unreviewed entries).

Sub-pathway: L-threonine from L-aspartate
Step 1 of 5: aspartate kinase (EC 2.7.2.4). Genes: Marpi_0580 (H2J5N5)
  L-aspartate + ATP = 4-phospho-L-aspartate + ADP [RHEA:23776]
Step 5 of 5: threonine synthase (EC 4.2.3.1). Genes: Marpi_1143 (H2J863)
  O-phospho-L-homoserine + H2O = L-threonine + phosphate [RHEA:10840]
